Pathway: Cationic antimicrobial peptide (CAMP) resistance - Methylomonas montana
KEGG pathway mmot01503
Organism: Methylomonas montana (Prokaryotes > Bacteria > other Gammaproteobacteria > Methylomonas)
Projected from a reference pathway through KEGG orthologs, so not all of it need apply to this organism.
Class: Human Diseases > Drug resistance: antimicrobial

Interactions and regulation (reference wiring, genes placed by orthology):
* QZJ86_01235 [acrA] group (QZJ86_01235 [acrA], QZJ86_06360 [acrA], QZJ86_07440 [acrA], QZJ86_11950 [acrA]) binds QZJ86_01240 [acrB] group (QZJ86_01240 [acrB], QZJ86_06365 [acrB], QZJ86_07445 [acrB], QZJ86_11945 [acrB]).
* The complex of QZJ86_01235 [acrA] group + QZJ86_01240 [acrB] group binds QZJ86_02005 [tolC]/QZJ86_06355 [tolC]/QZJ86_13825 [tolC].
* lpxA activates KDO2-lipid A.

Genes:
* QZJ86_06640: N-acetylmuramoyl-L-alanine amidase [K01448; EC 3.5.1.28]
* QZJ86_11575: DegQ family serine endoprotease [K04771; EC 3.4.21.107]
* QZJ86_20795: thiol:disulfide interchange protein DsbA/DsbL [K03673; EC 1.8.4.15]
* QZJ86_01235: efflux RND transporter periplasmic adaptor subunit [K03585]
* QZJ86_06360: efflux RND transporter periplasmic adaptor subunit [K03585]
* QZJ86_07440: efflux RND transporter periplasmic adaptor subunit [K03585]
* QZJ86_11950: efflux RND transporter periplasmic adaptor subunit [K03585]
* QZJ86_01240: efflux RND transporter permease subunit [K18138]
* QZJ86_06365: efflux RND transporter permease subunit [K18138]
* QZJ86_07445: efflux RND transporter permease subunit [K18138]
* QZJ86_11945: efflux RND transporter permease subunit [K18138]
* QZJ86_02005: TolC family protein [K12340]
* QZJ86_06355: TolC family protein [K12340]
* QZJ86_13825: TolC family outer membrane protein [K12340]
* lpxA (QZJ86_07890): acyl-ACP--UDP-N-acetylglucosamine O-acyltransferase [K00677; EC 2.3.1.129]
* lpxA (QZJ86_16785): acyl-ACP--UDP-N-acetylglucosamine O-acyltransferase [K00677; EC 2.3.1.129]
